One subsystem of Minicystis-rosea (paromita98/RECONSTRUCTION-OF-GENOME-SCALE-METABOLIC-MODEL), a genome-scale metabolic model of Minicystis rosea: 19 reactions and 9 genes.

1. ATP:NAD+ 2'-phosphotransferase, EC 2.7.1.23
   ATP + NAD => H+ + ADP + NADP  (cytosol)
   KEGG R00104; MetaNetX MNXR101882

2. ATP:NADH 2'-phosphotransferase, EC 2.7.1.86, 2.7.1.96
   ATP + NADH => H+ + ADP + NADPH  (cytosol)
   Genes: NZ_CP016211_1_10196309_10197196 or NZ_CP016211_1_6526082_6526954
   KEGG R00105; MetaNetX MNXR106390

3. Isocitrate:NADP+ oxidoreductase (decarboxylating), EC 1.1.1.42
   NADP + Isocitrate => CO2 + 2-Oxoglutarate + NADPH  (cytosol)
   Genes: NZ_CP016211_1_8034820_8033525
   KEGG R00267; MetaNetX MNXR100781

4. Acetaldehyde:NADP+ oxidoreductase, EC 1.2.1.4
   H2O + NADP + Acetaldehyde => 2 H+ + NADPH + Acetate  (cytosol)
   Genes: NZ_CP016211_1_13020387_13018873 or NZ_CP016211_1_14442872_14441367 or NZ_CP016211_1_6728974_6727532
   KEGG R00711; MetaNetX MNXR95750

5. D-glucose-6-phosphate:NADP+ 1-oxidoreductase, EC 1.1.1.49
   NADP + D-glucose-6-phosphate <=> H+ + NADPH + 6-phospho-D-glucono-1-5-lactone  (cytosol)
   Genes: NZ_CP016211_1_5790268_5788778 or NZ_CP016211_1_7942891_7944231
   KEGG R00835; MetaNetX MNXR99907

6. beta-D-Glucose-6-phosphate:NADP+ 1-oxoreductase, EC 1.1.1.49
   NADP + beta-D-Glucose 6-phosphate <=> H+ + NADPH + 6-phospho-D-glucono-1-5-lactone  (cytosol)
   Genes: NZ_CP016211_1_5790268_5788778 or NZ_CP016211_1_7942891_7944231
   KEGG R02736; MetaNetX MNXR99903

7. D-glucose-6-phosphate:NADP+ 1-oxidoreductase, EC 1.1.1.49
   NADP + 6-O-phosphonato-alpha-D-glucopyranose <=> H+ + NADPH + 6-phospho-D-glucono-1-5-lactone  (cytosol)
   Genes: NZ_CP016211_1_5790268_5788778 or NZ_CP016211_1_7942891_7944231

8. Isocitrate:NADP+ oxidoreductase (decarboxylating), EC 1.1.1.42
   NADP + Isocitrate <=> H+ + NADPH + Oxalosuccinate  (cytosol)
   Genes: NZ_CP016211_1_8034820_8033525
   KEGG R01899; MetaNetX MNXR105340

9. oxalosuccinate carboxy-lyase (2-oxoglutarate-forming), EC 1.1.1.42
   H+ + Oxalosuccinate => CO2 + 2-Oxoglutarate  (cytosol)
   Genes: NZ_CP016211_1_8034820_8033525
   KEGG R00268; MetaNetX MNXR105305

10. Isocitrate:NADP+ oxidoreductase, EC 1.1.1.42
   NADP + D-threo-Isocitric acid <=> H+ + NADPH + Oxalosuccinate  (cytosol)
   Genes: NZ_CP016211_1_8034820_8033525

11. Isocitrate:NADP+ oxidoreductase, EC 1.1.1.42
   NADP + D-erythro-Isocitric acid <=> H+ + NADPH + Oxalosuccinate  (cytosol)
   Genes: NZ_CP016211_1_8034820_8033525

12. 6-Oxohexanoate:NADP oxidoreductase, EC 1.2.1.4
   H2O + NADP + 6-Oxohexanoate <=> 2 H+ + NADPH + Adipate  (cytosol)
   Genes: NZ_CP016211_1_13020387_13018873 or NZ_CP016211_1_14442872_14441367 or NZ_CP016211_1_6728941_6727532
   KEGG R05099; MetaNetX MNXR109317

13. NAD kinase (GTP), EC 2.7.1.23
   NAD + GTP => H+ + NADP + GDP  (cytosol)

14. NAD kinase (dATP), EC 2.7.1.23
   NAD + dATP => H+ + NADP + dADP  (cytosol)

15. NAD kinase (dGTP), EC 2.7.1.23
   NAD + dGTP => H+ + NADP + dGDP  (cytosol)

16. NAD kinase (dCTP), EC 2.7.1.23
   NAD + dCTP => H+ + NADP + dCDP  (cytosol)

17. NAD kinase (dTTP), EC 2.7.1.23
   NAD + TTP => H+ + NADP + dTDP  (cytosol)

18. Isocitrate:NADP+ oxidoreductase (decarboxylating), EC 1.1.1.42
   NADP + D-threo-Isocitric acid => CO2 + 2-Oxoglutarate + NADPH  (cytosol)
   Genes: NZ_CP016211_1_8034820_8033525

19. Isocitrate:NADP+ oxidoreductase (decarboxylating), EC 1.1.1.42
   NADP + D-erythro-Isocitric acid => CO2 + 2-Oxoglutarate + NADPH  (cytosol)
   Genes: NZ_CP016211_1_8034820_8033525

Genes: NZ_CP016211_1_10196309_10197196, NZ_CP016211_1_6526082_6526954, NZ_CP016211_1_8034820_8033525, NZ_CP016211_1_13020387_13018873, NZ_CP016211_1_14442872_14441367, NZ_CP016211_1_6728974_6727532, NZ_CP016211_1_5790268_5788778, NZ_CP016211_1_7942891_7944231, NZ_CP016211_1_6728941_6727532

Subsystem: NAD/NADP-NADH/NADPH cytosolic interconversion (yeast)